UMP biosynthesis via de novo pathway in Clostridium novyi NT

Class: Pyrimidine metabolism. Proteins placed by automatic annotation (unreviewed entries).

Sub-pathway: (S)-dihydroorotate from bicarbonate
Step 1 of 3: carbamoyl-phosphate synthase (glutamine-hydrolyzing) (EC 6.3.5.5); glutaminase (EC 3.5.1.2). Genes: carA (NT01CX_0383, A0Q2M3)
  hydrogencarbonate + L-glutamine + 2 ATP + H2O = carbamoyl phosphate + L-glutamate + 2 ADP + phosphate + 2 H(+) [RHEA:18633]
  L-glutamine + H2O = L-glutamate + NH4(+) [RHEA:15889]
Step 1 of 3: carbamoyl-phosphate synthase (glutamine-hydrolyzing) (EC 6.3.5.5); carbamoyl-phosphate synthase (ammonia) (EC 6.3.4.16). Genes: carB (NT01CX_0382, A0Q2M2)
  hydrogencarbonate + L-glutamine + 2 ATP + H2O = carbamoyl phosphate + L-glutamate + 2 ADP + phosphate + 2 H(+) [RHEA:18633]
  hydrogencarbonate + NH4(+) + 2 ATP = carbamoyl phosphate + 2 ADP + phosphate + 2 H(+) [RHEA:18029]
Step 3 of 3: dihydroorotase (EC 3.5.2.3). Genes: pyrC (NT01CX_0394, A0Q2N4)
  (S)-dihydroorotate + H2O = N-carbamoyl-L-aspartate + H(+) [RHEA:24296]

Sub-pathway: orotate from (S)-dihydroorotate (NAD(+) route)
Step 1 of 1: dihydroorotate dehydrogenase (NAD(+)) (EC 1.3.1.14). Genes: pyrD (NT01CX_0391, A0Q2N1)
  (S)-dihydroorotate + NAD(+) = orotate + NADH + H(+) [RHEA:13513]
  (S)-dihydroorotate + A = orotate + AH2 [RHEA:18073]

Sub-pathway: UMP from orotate
Step 1 of 2: orotate phosphoribosyltransferase (EC 2.4.2.10). Genes: pyrE (NT01CX_0390, A0Q2N0)
  orotidine 5'-phosphate + diphosphate = orotate + 5-phospho-alpha-D-ribose 1-diphosphate [RHEA:10380]

Not placed at a step:
Other members. Genes: pyrK (NT01CX_0392, A0Q2N2)
